Pathway: choline metabolic pathway
Species: Mus musculus
Database: Rat Genome Database Pathway Ontology annotations
Description: Choline metabolism is important for the synthesis of phosphatidylcholine in mammalian cells. Its oxidation results in the production of betaine, an important methyl donor. In the brain, it is converted to the powerful neurotransmitter acetylcholine.
Identifier: PW:0000212
Parent terms: is a biogenic amines and polyamines metabolic pathway
Child terms with annotated genes: acetylcholine metabolic pathway (2)
Evidence codes: ISO sequence orthology

Genes annotated directly (1):
- Sardh (sarcosine dehydrogenase): ISO PMID:2417560

Genes annotated directly: ISO from SMPDB (8):
Mat2a, Mat2b, Mtr, Pemt, Ahcy, Aldh7a1, Bhmt, Chdh

Further genes annotated to more specific terms (2):
Chat Ache
